# ABC transporters - Anaeromicropila herbilytica
KEGG pathway ahb02010
Organism: Anaeromicropila herbilytica (Prokaryotes > Bacteria > Clostridia > Anaeromicropila)
Derived from the reference map by orthology, which does not show that the pathway is active here.
Class: Environmental Information Processing > Membrane transport

Interactions and regulation (reference wiring, genes placed by orthology)
Key: -> activation, -| inhibition, => induced expression, =| repressed expression, --- binding, -+- dissociation, ..> indirect effect, -/- lost interaction, ... state change.
Orthophosphate is linked to the complex of pstB/bsdtb5_13650 [pstB] + pstA_1/pstA_2/bsdtb5_36170 [pstA] + pstC/bsdtb5_13630 [pstC]/bsdtb5_16400 [pstC] + pstS/bsdtb5_16390 [pstS] (relation type not given)
Lipopolysaccharide is linked to bsdtb5_10770 [wzt] (relation type not given)
Sodium cation is linked to natA (relation type not given)
Bacitracin is linked to bsdtb5_05520 [bcrB] (relation type not given)
Spermidine/Putrescine is linked to the complex of potA_1/potA_2 + potB/bsdtb5_32800 [potB] + bsdtb5_32810 [potC] + potD (relation type not given)
Molybdate is linked to the complex of modC + modB + yvgL (relation type not given)
L-Cystine is linked to the complex of bsdtb5_29290 [tcyB] + bsdtb5_29300 [tcyA] (relation type not given)
Lipoprotein is linked to the complex of lolD + bsdtb5_31170 [lolC_E_F] (relation type not given)
L-Arginine/L-Lysine/L-Histidine is linked to the complex of artQ + bsdtb5_07960 [artR]/bsdtb5_13470 [artR] (relation type not given)
S-Methyl-L-cysteine is linked to bsdtb5_29280 [yxeO] (relation type not given)
Maltose/Maltodextrin is linked to msmX (relation type not given)
Galactose oligosaccharide/Cyclomaltodextrin/Maltodextrin is linked to the complex of msmX + bsdtb5_18600 [ganQ]/bsdtb5_39400 [ganQ]/bsdtb5_42390 [ganQ] + bsdtb5_42400 [ganP] (relation type not given)
L-Lysine is linked to the complex of bsdtb5_07000 [lysY] + bsdtb5_06990 [lysX1] (relation type not given)
Bacitracin is linked to bsdtb5_01620 [braD] (relation type not given)
Melibiose/Raffinose/Isomaltotriose is linked to the complex of msmX + bsdtb5_19330 [msmG]/bsdtb5_34050 [msmG] + bsdtb5_04100 [msmF]/bsdtb5_34060 [msmF] (relation type not given)
Lactose/L-Arabinose is linked to the complex of lacG2 + lacF2 + bsdtb5_12530 [lacE] (relation type not given)
Mannitol/D-Sorbitol is linked to msmX (relation type not given)
D-Methionine is linked to the complex of bsdtb5_28740 [metN] + metI + bsdtb5_28720 [metQ] (relation type not given)
Sucrose/Maltose/alpha,alpha-Trehalose is linked to msmX (relation type not given)
Aldotetraouronic acid is linked to the complex of bsdtb5_27840 [lplC]/bsdtb5_29140 [lplC]/bsdtb5_34900 [lplC] + lplB/bsdtb5_29150 [lplB]/bsdtb5_34910 [lplB] + bsdtb5_27860 [lplA] (relation type not given)
Oligopeptide is linked to the complex of oppF/bsdtb5_14710 [oppF]/bsdtb5_38720 [oppF] + oppD_1/bsdtb5_38730 [oppD] + oppC_1/bsdtb5_38740 [oppC] + bsdtb5_30880 [oppB]/bsdtb5_38750 [oppB] + bsdtb5_38710 [oppA] (relation type not given)
Cellobiose is linked to the complex of msmX + bsdtb5_05600 [cebF]/bsdtb5_05660 [cebF] (relation type not given)
alpha-1,5-L-Arabinobiose/alpha-1,5-L-Arabinotriose/alpha-1,5-L-Arabinotetraose is linked to msmX (relation type not given)
Chitobiose is linked to msmX (relation type not given)
Coelichelin/Fe-enterobactin is linked to the complex of bsdtb5_07460 [fagD] + bsdtb5_07450 [fepD] + bsdtb5_07430 [fepC] + bsdtb5_07440 [fepG] (relation type not given)
D-Glucose/D-Mannose is linked to msmX (relation type not given)
Adenosine/Inosine/Uridine is linked to the complex of bsdtb5_35500 [bmpA] + bsdtb5_35470 [nupC] + bsdtb5_35490 [nupA] (relation type not given)
Zinc cation is linked to the complex of bsdtb5_24410 [znuC] + bsdtb5_24400 [znuB] + bsdtb5_24420 [znuA] (relation type not given)
D-Galactofuranose is linked to bsdtb5_37660 [ytfQ] (relation type not given)
Cobalt ion is linked to the complex of bsdtb5_06480 [cbiQ] + bsdtb5_06470 [cbiM] + bsdtb5_06490 [cbiO] (relation type not given)
Nickel is linked to the complex of bsdtb5_06480 [cbiQ] + bsdtb5_06470 [cbiM] + bsdtb5_06490 [cbiO] (relation type not given)
Biotin is linked to the complex of cbiQ/bsdtb5_25110 [ecfT] + ecfA1 + ecfA2 (relation type not given)

Genes
yvgL (bsdtb5_41680): putative ABC transporter substrate-binding lipoprotein YvgL [K02020]
modB (bsdtb5_41670): molybdenum ABC transporter permease subunit [K02018]
modC (bsdtb5_41660): ABC transporter [K02017; EC 7.3.2.5]
potD (bsdtb5_32820): spermidine/putrescine ABC transporter substrate-binding protein [K11069]
bsdtb5_32810: spermidine/putrescine ABC transporter permease [K11070]
potB (bsdtb5_25560): spermidine/putrescine ABC transporter permease [K11071]
bsdtb5_32800: ABC transporter permease [K11071]
potA_1 (bsdtb5_25570): spermidine/putrescine import ATP-binding protein PotA [K11072; EC 7.6.2.11]
potA_2 (bsdtb5_32790): spermidine/putrescine import ATP-binding protein PotA [K11072; EC 7.6.2.11]
msmX (bsdtb5_39470): ABC transporter ATP-binding protein [K10112; EC 7.5.2.-]
bsdtb5_42400: sugar ABC transporter permease [K15771]
bsdtb5_18600: sugar ABC transporter permease [K15772]
bsdtb5_39400: sugar ABC transporter permease [K15772]
bsdtb5_42390: sugar ABC transporter permease [K15772]
bsdtb5_04100: ABC transporter permease [K10118]
bsdtb5_34060: ABC transporter permease [K10118]
bsdtb5_19330: ABC transporter permease [K10119]
bsdtb5_34050: sugar ABC transporter permease [K10119]
bsdtb5_12530: ABC transporter substrate-binding protein [K10188]
lacF2 (bsdtb5_12540): lactose ABC transporter permease [K10189]
lacG2 (bsdtb5_12550): lactose ABC transporter permease [K10190]
bsdtb5_27860: hypothetical protein [K17318]
lplB (bsdtb5_27850): protein LplB [K17319]
bsdtb5_29150: sugar ABC transporter permease [K17319]
bsdtb5_34910: ABC transporter permease [K17319]
bsdtb5_27840: ABC transporter permease [K17320]
bsdtb5_29140: sugar ABC transporter permease [K17320]
bsdtb5_34900: ABC transporter permease [K17320]
bsdtb5_05600: lactose ABC transporter permease [K10241]
bsdtb5_05660: lactose ABC transporter permease [K10241]
bsdtb5_35500: BMP family ABC transporter substrate-binding protein [K07335]
bsdtb5_35470: ABC transporter permease [K23536]
bsdtb5_35490: ABC transporter ATP-binding protein [K23537]
bsdtb5_37660: LacI family transcriptional regulator [K23508]
bsdtb5_16390: phosphate ABC transporter substrate-binding protein [K02040]
pstS (bsdtb5_36190): phosphate ABC transporter substrate-binding protein [K02040]
bsdtb5_13630: hypothetical protein [K02037]
bsdtb5_16400: phosphate transport system permease protein [K02037]
pstC (bsdtb5_36180): phosphate transport system permease protein [K02037]
pstA_1 (bsdtb5_13640): phosphate transport system permease protein PstA [K02038]
pstA_2 (bsdtb5_16410): phosphate transport system permease protein PstA [K02038]
bsdtb5_36170: hypothetical protein [K02038]
bsdtb5_13650: phosphate ABC transporter ATP-binding protein [K02036; EC 7.3.2.1]
pstB (bsdtb5_36160): phosphate import ATP-binding protein PstB [K02036; EC 7.3.2.1]
bsdtb5_29300: amino acid ABC transporter substrate-binding protein [K02424]
bsdtb5_29290: cysteine ABC transporter permease [K10009]
bsdtb5_29280: phosphate ABC transporter ATP-binding protein [K16963]
artQ (bsdtb5_07950): amino acid ABC transporter permease [K17077]
bsdtb5_07960: peptide ABC transporter ATP-binding protein [K23060; EC 7.4.2.1]
bsdtb5_13470: peptide ABC transporter ATP-binding protein [K23060; EC 7.4.2.1]
bsdtb5_06990: glutamine ABC transporter substrate-binding protein [K17073]
bsdtb5_07000: peptide ABC transporter ATP-binding protein [K17076]
bsdtb5_28720: lipoprotein [K02073]
metI (bsdtb5_28730): methionine ABC transporter permease [K02072]
bsdtb5_28740: hypothetical protein [K02071]
bsdtb5_38710: peptide ABC transporter substrate-binding protein [K15580]
bsdtb5_30880: peptide ABC transporter permease [K15581]
bsdtb5_38750: peptide ABC transporter permease [K15581]
oppC_1 (bsdtb5_30870): diguanylate cyclase [K15582]
bsdtb5_38740: peptide ABC transporter permease [K15582]
oppD_1 (bsdtb5_30860): oligopeptide/dipeptide ABC transporter ATP-binding protein [K15583]
bsdtb5_38730: ABC transporter ATP-binding protein [K15583]
bsdtb5_14710: hypothetical protein [K10823]
oppF (bsdtb5_30850): ABC transporter ATP-binding protein [K10823]
bsdtb5_38720: ABC transporter ATP-binding protein [K10823]
bsdtb5_07460: periplasmic binding protein [K25286]
bsdtb5_07450: iron ABC transporter [K23186]
bsdtb5_07440: ABC transporter permease [K23187]
bsdtb5_07430: iron-dicitrate ABC transporter ATP-binding protein [K23188; EC 7.2.2.17, 7.2.2.-]
bsdtb5_24420: ABC transporter substrate-binding protein [K09815]
bsdtb5_24400: metal ABC transporter permease [K09816]
bsdtb5_24410: ABC transporter ATP-binding protein [K09817; EC 7.2.2.20]
bsdtb5_06470: cobalt transporter CbiM [K02007]
bsdtb5_06480: cobalt permease [K02008]
bsdtb5_06490: putative ABC transporter ATP-binding protein [K02006]
bsdtb5_25110: cobalt ABC transporter permease [K16785]
cbiQ (bsdtb5_40250): energy-coupling factor transporter transmembrane protein EcfT [K16785]
ecfA1 (bsdtb5_40270): energy-coupling factor transporter ATP-binding protein EcfA1 [K16786; EC 7.-.-.-]
ecfA2 (bsdtb5_40260): energy-coupling factor transporter ATP-binding protein EcfA2 [K16787; EC 7.-.-.-]
bsdtb5_10770: teichoic acid ABC transporter ATP-binding protein [K09691; EC 7.5.2.14]
natA (bsdtb5_02700): sodium ABC transporter ATP-binding protein [K09697; EC 7.2.2.4]
bsdtb5_05520: hypothetical protein [K19310]
bsdtb5_20980: multidrug ABC transporter permease [K20491]
bsdtb5_20970: multidrug ABC transporter permease [K20492]
bsdtb5_20990: antibiotic ABC transporter ATP-binding protein [K20490]
bsdtb5_31170: permease [K09808]
lolD (bsdtb5_31180): lipoprotein-releasing system ATP-binding protein LolD [K09810; EC 7.6.2.-]
bsdtb5_01620: bacteriocin ABC transporter ATP-binding protein [K19083]
ftsE (bsdtb5_39450): cell division ATP-binding protein FtsE [K09812]
bsdtb5_28860: hypothetical protein [K16919]
bsdtb5_14760: ABC transporter ATP-binding protein [K18889]
bsdtb5_25180: ATPase [K18889]
bsdtb5_42750: ABC transporter [K18889]
bsdtb5_05000: ABC transporter ATP-binding protein [K18890]
bsdtb5_14750: ABC transporter ATP-binding protein [K18890]
bsdtb5_42760: multidrug ABC transporter ATP-binding protein [K18890]
bsdtb5_00680: multidrug ABC transporter ATP-binding protein [K18887]
bsdtb5_05410: ABC transporter [K18887]
bsdtb5_26490: ABC transporter [K18887]
bsdtb5_32540: ABC transporter [K18887]
bsdtb5_00690: sugar ABC transporter ATP-binding protein [K18888]
bsdtb5_05420: ABC transporter [K18888]
bsdtb5_26480: ABC transporter [K18888]
bsdtb5_32530: ABC transporter [K18888]
bsdtb5_19740: Lsa family ABC-F type ribosomal protection protein [K19350]
